beta-Alanine metabolism in Mycobacterium canettii (strain CIPT 140010059)
Subsystem of Path2Models BMID000000142031, a genome-scale metabolic model of Mycobacterium canettii (strain CIPT 140010059). It holds 8 reactions and 30 genes.
The model assigns no subsystems; reactions are grouped by the KEGG pathway of their KEGG reaction, so a group may be only a fragment of its pathway. Arrows are two-way because the pipeline did not curate directions.

1. S-adenosylmethioninamine:spermidine 3-aminopropyltransferase (MNXR4895_i), EC 2.5.1.16, 2.5.1.22
   H(+) + 5'-S-methyl-5'-thioadenosine + spermine(4+) <=> spermidine(3+) + S-adenosylmethioninaminium  (intracellular)
   Genes: MCAN_RS13880
   KEGG R02869

2. 3-Hydroxypropionyl-CoA hydro-lyase (MNXR4458_i), EC 4.2.1.116, 4.2.1.17
   H2O + acryloyl-CoA(4-) <=> 3-hydroxypropanoyl-CoA(4-)  (intracellular)
   Genes: MCAN_RS01205 or MCAN_RS02360 or MCAN_RS03260 or MCAN_RS03495 or MCAN_RS03505 or fadB or MCAN_RS04725 or MCAN_RS05105 or MCAN_RS05685 or MCAN_RS05690 or MCAN_RS06085 or MCAN_RS06090 or MCAN_RS07835 or MCAN_RS10175 or MCAN_RS13245 or MCAN_RS14215 or MCAN_RS15000 or MCAN_RS16115 or MCAN_RS17885 or MCAN_34001 or MCAN_RS18520 or echA20 or MCAN_RS19945
   KEGG R03045

3. (R)-Pantoate:beta-alanine ligase (AMP-forming) (MNXR4088_i), EC 6.3.2.1
   H(+) + diphosphate(3-) + AMP + (R)-pantothenate <=> beta-alanine zwitterion + ATP + (R)-pantoate  (intracellular)
   Genes: panC or MetaCyc_GJCJ_3646_MONOMER
   KEGG R02473

4. beta-alanine:2-oxoglutarate aminotransferase (MNXR32735_i), EC 2.6.1.19, 2.6.1.55
   3-oxopropanoate + L-glutamate <=> beta-alanine zwitterion + 2-oxoglutarate  (intracellular)
   Genes: gabT
   KEGG R00908

5. L-aspartate 1-carboxy-lyase (beta-alanine-forming) (MNXR855_i), EC 4.1.1.11, 4.1.1.15
   H(+) + L-aspartate(1-) <=> CO(2) + beta-alanine zwitterion  (intracellular)
   Genes: MCAN_RS18135 or panD
   KEGG R00489

6. L-Alanine:3-oxopropanoate aminotransferase (MNXR738_i), EC 2.6.1.18
   3-oxopropanoate + L-alanine zwitterion <=> beta-alanine zwitterion + pyruvate  (intracellular)
   Genes: gabT
   KEGG R00907

7. 3-Oxopropanoate:NAD+ oxidoreductase (decarboxylating, CoA-acetylating) (MNXR3607_i), EC 1.2.1.-, 1.2.1.18, 1.2.1.27
   CoA + 3-oxopropanoate + NAD(+) <=> NADH(2-) + CO(2) + acetyl-CoA(4-)  (intracellular)
   Genes: MCAN_RS03945
   KEGG R00705

8. 3-Oxopropanoate:NADP+ oxidoreductase (decarboxylating, CoA-acetylating) (MNXR5704_i), EC 1.2.1.-, 1.2.1.18
   CO(2) + acetyl-CoA(4-) + NADPH <=> CoA + 3-oxopropanoate + NADP(+)  (intracellular)
   Genes: MCAN_RS03945
   KEGG R00706